Organism: Salarias fasciatus. Proteins placed by automatic annotation (unreviewed entries).

Sub-pathway: selenocysteinyl-tRNA(Sec) from L-seryl-tRNA(Sec) (archaeal/eukaryal route)
Step 2 of 2: O-phospho-L-seryl-tRNA(Sec):L-selenocysteinyl-tRNA synthase (EC 2.9.1.2). Genes: sepsecs (A0A672J7B7)
  O-phospho-L-seryl-tRNA(Sec) + selenophosphate + H2O = L-selenocysteinyl-tRNA(Sec) + 2 phosphate [RHEA:25041]

Pathway: selenocysteinyl-tRNA(Sec) biosynthesis (aminoacyl-trna biosynthesis) in Salarias fasciatus.
